MapMan bin: RNA processing > RNA modification > rRNA/tRNA methylation > TRM61-TRM6 tRNA adenosine-methyltransferase complex > TRM61 component
Species: Ostreococcus lucimarinus
Database: MapMan bin assignment (Mercator4 X4, Ensembl Plants 39)
Identifier: 16.7.7.7.1
Parent bin: RNA processing > RNA modification > rRNA/tRNA methylation > TRM61-TRM6 tRNA adenosine-methyltransferase complex

Genes assigned to this bin (1):
- OSTLU_35232 (hypothetical protein)
